Organism: Amborella trichopoda
Source: MapMan bin assignment (PLAZA 5.0)

Genes assigned to this bin (1):
- ATR1091G095

MapMan bin: Protein biosynthesis > ribosome biogenesis > small ribosomal subunit (SSU) > SSU processome > pre-40S ribosomal subunit nuclear assembly > MPP10 module > assembly factor (Mpp10)
Identifier: 17.1.3.2.1.1.3
Parent bin: Protein biosynthesis > ribosome biogenesis > small ribosomal subunit (SSU) > SSU processome > pre-40S ribosomal subunit nuclear assembly > MPP10 module
